Folate biosynthesis - Sardina pilchardus (sardine)
KEGG pathway spil00790
Organism: Sardina pilchardus (sardine) (Eukaryotes > Animals > Fishes > other Teleostei)
Genes are placed on KEGG's reference pathway by orthology. The organism may not use every step.
Class: Metabolism > Metabolism of cofactors and vitamins

[Tetrahydrobiopterin biosynthesis, GTP => BH4 (module M00842, complete in this genome)]
(1) GTP => Formamidopyrimidine nucleoside triphosphate. GTP + H2O <=> Formamidopyrimidine nucleoside triphosphate (R00428, EC 3.5.4.16). Catalysed by GTP cyclohydrolase IA: gch2 (134061773), gch1 (134068084), 134091305.
(2) Formamidopyrimidine nucleoside triphosphate => 2,5-Diaminopyrimidine nucleoside triphosphate. Formamidopyrimidine nucleoside triphosphate + H2O <=> 2,5-Diaminopyrimidine nucleoside triphosphate + Formate (R05046, EC 3.5.4.16). Catalysed by GTP cyclohydrolase IA: gch2, gch1, 134091305.
(3) 2,5-Diaminopyrimidine nucleoside triphosphate <=> 2,5-Diamino-6-(5'-triphosphoryl-3',4'-trihydroxy-2'-oxopentyl)-amino-4-oxopyrimidine (R05048, EC 3.5.4.16). Catalysed by GTP cyclohydrolase IA: gch2, gch1, 134091305.
(4) 2,5-Diamino-6-(5'-triphosphoryl-3',4'-trihydroxy-2'-oxopentyl)-amino-4-oxopyrimidine => 7,8-Dihydroneopterin 3'-triphosphate. 7,8-Dihydroneopterin 3'-triphosphate + H2O <=> 2,5-Diamino-6-(5'-triphosphoryl-3',4'-trihydroxy-2'-oxopentyl)-amino-4-oxopyrimidine (R04639, EC 3.5.4.16). Catalysed by GTP cyclohydrolase IA: gch2, gch1, 134091305.
(5) 7,8-Dihydroneopterin 3'-triphosphate => 6-Pyruvoyltetrahydropterin. 7,8-Dihydroneopterin 3'-triphosphate <=> 6-Pyruvoyltetrahydropterin + Triphosphate (R04286, EC 4.2.3.12). Catalysed by 6-pyruvoyltetrahydropterin/6-carboxytetrahydropterin synthase: pts (134069923).
(6) 6-Pyruvoyltetrahydropterin => Tetrahydrobiopterin. Tetrahydrobiopterin + 2 NADP+ <=> 6-Pyruvoyltetrahydropterin + 2 NADPH + 2 H+ (R08208, EC 1.1.1.153). Catalysed by sepiapterin reductase: sprb (134089758), spra (134100711).

[Molybdenum cofactor biosynthesis, GTP => molybdenum cofactor (module M00880, complete in this genome)]
(1) GTP => (8S)-3',8-Cyclo-7,8-dihydroguanosine 5'-triphosphate. GTP + S-Adenosyl-L-methionine + Reduced acceptor <=> (8S)-3',8-Cyclo-7,8-dihydroguanosine 5'-triphosphate + 5'-Deoxyadenosine + L-Methionine + Acceptor (R09394, EC 4.1.99.22). Catalysed by GTP 3',8-cyclase / cyclic pyranopterin monophosphate synthase: mocs1 (134067454).
(2) (8S)-3',8-Cyclo-7,8-dihydroguanosine 5'-triphosphate => Precursor Z. (8S)-3',8-Cyclo-7,8-dihydroguanosine 5'-triphosphate + H2O <=> Precursor Z + Diphosphate (R11372, EC 4.6.1.17). Catalysed by GTP 3',8-cyclase / cyclic pyranopterin monophosphate synthase: mocs1.
(3) Precursor Z => Molybdopterin. Precursor Z + 2 Thiocarboxy-[sulfur-carrier protein] <=> Molybdopterin + 2 Sulfur-carrier protein (R09395, EC 2.8.1.12). Catalysed by molybdopterin synthase catalytic subunit: 134101224.
(4) Molybdopterin => Adenylated molybdopterin. ATP + Molybdopterin <=> Diphosphate + Adenylated molybdopterin (R09726, EC 2.7.7.75). Catalysed by gephyrin: gphna (134067047), gphnb (134097710).
(5) Adenylated molybdopterin => Molybdoenzyme molybdenum cofactor. Adenylated molybdopterin + Molybdate <=> Molybdoenzyme molybdenum cofactor + AMP + H2O (R09735, EC 2.10.1.1). Catalysed by gephyrin: gphna, gphnb.

[Tetrahydrofolate biosynthesis, GTP => THF (module M00126, partly present)]
(1) GTP => Formamidopyrimidine nucleoside triphosphate. Reaction R00428 (gch2, gch1, 134091305), as in step 1 of module M00842.
(2) Formamidopyrimidine nucleoside triphosphate => 2,5-Diaminopyrimidine nucleoside triphosphate. Reaction R05046 (gch2, gch1, 134091305), as in step 2 of module M00842.
(3) 2,5-Diaminopyrimidine nucleoside triphosphate => 2,5-Diamino-6-(5'-triphosphoryl-3',4'-trihydroxy-2'-oxopentyl)-amino-4-oxopyrimidine. Reaction R05048 (gch2, gch1, 134091305), as in step 3 of module M00842.
(4) 2,5-Diamino-6-(5'-triphosphoryl-3',4'-trihydroxy-2'-oxopentyl)-amino-4-oxopyrimidine => 7,8-Dihydroneopterin 3'-triphosphate. Reaction R04639 (gch2, gch1, 134091305), as in step 4 of module M00842.
(5) 7,8-Dihydroneopterin 3'-triphosphate => Dihydroneopterin phosphate. Reaction R04638. No gene is listed for this step.
(6) Dihydroneopterin phosphate => 7,8-Dihydroneopterin. Reaction R04621. No gene is listed for this step.
- Alternative to steps 5-6: 7,8-Dihydroneopterin 3'-triphosphate => 7,8-Dihydroneopterin. 7,8-Dihydroneopterin 3'-triphosphate + 3 H2O <=> 7,8-Dihydroneopterin + 3 Orthophosphate (R04620, EC 3.1.3.1). Catalysed by alkaline phosphatase: alpl (134092914), alp3 (134099263), alpi.2 (134102021), alpi.1 (134102750).
(7) 7,8-Dihydroneopterin => 6-(Hydroxymethyl)-7,8-dihydropterin. Reaction R03504. No gene is listed for this step.
(8) 6-(Hydroxymethyl)-7,8-dihydropterin => 6-Hydroxymethyl-7,8-dihydropterin diphosphate. Reaction R03503. No gene is listed for this step.
(9) From the product of step 7: 6-(Hydroxymethyl)-7,8-dihydropterin => Dihydropteroate. Reaction R03066. No gene is listed for this step.
(10) From the product of step 8: 6-Hydroxymethyl-7,8-dihydropterin diphosphate => Dihydropteroate. Reaction R03067. No gene is listed for this step.
(11) Dihydropteroate => Dihydrofolate. ATP + Dihydropteroate + L-Glutamate <=> ADP + Orthophosphate + Dihydrofolate (R02237, EC 6.3.2.17). Catalysed by folylpolyglutamate synthase: fpgs (134100659).
(12) Dihydrofolate <=> Tetrahydrofolate. Tetrahydrofolate + NAD+ <=> Dihydrofolate + NADH + H+ (R00936, EC 1.5.1.3). Catalysed by dihydrofolate reductase: dhfr (134088482), zgc:153031 (134093710). Alternatively: Tetrahydrofolate + NADP+ <=> Dihydrofolate + NADPH + H+ (R00939, EC 1.5.1.3). Catalysed by dihydrofolate reductase: dhfr, zgc:153031.

[Further reactions]
- 7,8-Dihydroneopterin 3'-triphosphate => 6-Carboxy-5,6,7,8-tetrahydropterin. 7,8-Dihydroneopterin 3'-triphosphate + H2O <=> 6-Carboxy-5,6,7,8-tetrahydropterin + Acetaldehyde + Triphosphate (R09959, EC 4.1.2.50). Catalysed by 6-pyruvoyltetrahydropterin/6-carboxytetrahydropterin synthase: pts.
- Dihydrofolate <=> Folate. Dihydrofolate + NAD+ <=> Folate + NADH + H+ (R02235, EC 1.5.1.3). Catalysed by dihydrofolate reductase: dhfr, zgc:153031.
- Folate => Tetrahydrofolate. Tetrahydrofolate + 2 NAD+ <=> Folate + 2 NADH + 2 H+ (R00937, EC 1.5.1.3). Catalysed by dihydrofolate reductase: dhfr, zgc:153031.
- Tetrahydrofolate <=> THF-L-glutamate. ATP + Tetrahydrofolate + L-Glutamate <=> ADP + Orthophosphate + THF-L-glutamate (R00942, EC 6.3.2.17). Catalysed by folylpolyglutamate synthase: fpgs.
- Folate => Tetrahydrofolate. Tetrahydrofolate + 2 NADP+ <=> Folate + 2 NADPH + 2 H+ (R00940, EC 1.5.1.3). Catalysed by dihydrofolate reductase: dhfr, zgc:153031.
- Dihydrofolate <=> Folate. Dihydrofolate + NADP+ <=> Folate + NADPH + H+ (R02236, EC 1.5.1.3). Catalysed by dihydrofolate reductase: dhfr, zgc:153031.
- 6-Pyruvoyltetrahydropterin => 6-Lactoyl-5,6,7,8-tetrahydropterin. 6-Lactoyl-5,6,7,8-tetrahydropterin + NADP+ <=> 6-Pyruvoyltetrahydropterin + NADPH + H+ (R04285, EC 1.1.1.21). Catalysed by aldehyde reductase: 134062368.
- 6-Lactoyl-5,6,7,8-tetrahydropterin => Tetrahydrobiopterin. Tetrahydrobiopterin + NADP+ <=> 6-Lactoyl-5,6,7,8-tetrahydropterin + NADPH + H+ (R01813, EC 1.1.1.153). Catalysed by sepiapterin reductase: sprb, spra.
- Tetrahydrobiopterin => 4a-Hydroxytetrahydrobiopterin. L-Phenylalanine + Tetrahydrobiopterin + Oxygen <=> L-Tyrosine + 4a-Hydroxytetrahydrobiopterin (R07211, EC 1.14.16.1). Catalysed by phenylalanine-4-hydroxylase: pah (134062151).
- 4a-Hydroxytetrahydrobiopterin => Dihydrobiopterin. 4a-Hydroxytetrahydrobiopterin <=> Dihydrobiopterin + H2O (R04734, EC 4.2.1.96). Catalysed by 4a-hydroxytetrahydrobiopterin dehydratase: pcbd1 (134064190), 134079641.
- Dihydrobiopterin <=> Tetrahydrobiopterin. Dihydrobiopterin + NADH + H+ <=> Tetrahydrobiopterin + NAD+ (R01793, EC 1.5.1.34). Catalysed by dihydropteridine reductase: qdprb.1 (134065663), qdpra (134095642).
- Tetrahydrobiopterin => 4a-Hydroxytetrahydrobiopterin. L-Tyrosine + Tetrahydrobiopterin + Oxygen <=> 3,4-Dihydroxy-L-phenylalanine + 4a-Hydroxytetrahydrobiopterin (R07212, EC 1.14.16.2). Catalysed by tyrosine 3-monooxygenase: th2 (134062153), th (134093725).
- Tetrahydrobiopterin => 4a-Hydroxytetrahydrobiopterin. L-Tryptophan + Tetrahydrobiopterin + Oxygen <=> 5-Hydroxy-L-tryptophan + 4a-Hydroxytetrahydrobiopterin (R07213, EC 1.14.16.4). Catalysed by tryptophan 5-monooxygenase: 134068692, tph1a (134093721), tph2 (134094140).
- Dihydrobiopterin <=> Tetrahydrobiopterin. Dihydrobiopterin + NADPH + H+ <=> Tetrahydrobiopterin + NADP+ (R01794, EC 1.5.1.34). Catalysed by dihydropteridine reductase: qdprb.1, qdpra.
- 7,8-Dihydrobiopterin => Tetrahydrobiopterin. Tetrahydrobiopterin + NADP+ <=> 7,8-Dihydrobiopterin + NADPH + H+ (R11765, EC 1.5.1.3). Catalysed by dihydrofolate reductase: dhfr, zgc:153031.
- Sepiapterin => 7,8-Dihydrobiopterin. 7,8-Dihydrobiopterin + NADP+ <=> Sepiapterin + NADPH + H+ (R02975, EC 1.1.1.153). Catalysed by sepiapterin reductase: sprb, spra.
- 6-Pyruvoyltetrahydropterin => 6-(1'-Hydroxy-2'-oxopropyl)-tetrahydropterin. 6-(1'-Hydroxy-2'-oxopropyl)-tetrahydropterin + NADP+ <=> 6-Pyruvoyltetrahydropterin + NADPH + H+ (R11763, EC 1.1.1.153). Catalysed by sepiapterin reductase: sprb, spra.
- 6-(1'-Hydroxy-2'-oxopropyl)-tetrahydropterin => Tetrahydrobiopterin. Tetrahydrobiopterin + NADP+ <=> 6-(1'-Hydroxy-2'-oxopropyl)-tetrahydropterin + NADPH + H+ (R11764, EC 1.1.1.21). Catalysed by aldehyde reductase: 134062368.
- Molybdoenzyme molybdenum cofactor => Thio-molybdenum cofactor. Molybdoenzyme molybdenum cofactor + L-Cysteine + Reduced acceptor + H+ <=> Thio-molybdenum cofactor + L-Alanine + H2O + Acceptor (R11583, EC 2.8.1.9). Catalysed by molybdenum cofactor sulfurtransferase: mocos (134063475).
- THF-polyglutamate <=> THF-polyglutamate. ATP + THF-polyglutamate(n) + L-Glutamate <=> ADP + Orthophosphate + THF-polyglutamate(n+1) (R04241, EC 6.3.2.17). Catalysed by folylpolyglutamate synthase: fpgs.
- THF-polyglutamate => Tetrahydrofolate. THF-polyglutamate + (n-1) H2O <=> Tetrahydrofolate + (n-1) L-Glutamate (R04242, EC 3.4.19.9). Catalysed by gamma-glutamyl hydrolase: zgc:171566 (134092651).

[Modules complete in this genome]
- Tetrahydrobiopterin biosynthesis, GTP => BH4 (M00842)
- Molybdenum cofactor biosynthesis, GTP => molybdenum cofactor (M00880)
